A KEGG organism pathway
Organism: Azotobacter chroococcum (Prokaryotes > Bacteria > other Gammaproteobacteria > Azotobacter)
Genes are placed on KEGG's reference pathway by orthology. The organism may not use every step.

Reactions
  2,3-Dihydroxybenzoate => Enterochelin. 6 ATP + 3 2,3-Dihydroxybenzoate + 3 L-Serine <=> Enterochelin + 6 AMP + 6 Diphosphate (R07644, EC 6.3.2.14). Catalysed by enterobactin synthetase component D / holo-[acyl-carrier protein] synthase: pcpS (Achr_15990).
  Isochorismate => Salicylate. Isochorismate <=> Salicylate + Pyruvate (R06602, EC 4.2.99.21). Catalysed by isochorismate pyruvate lyase: Achr_e550.

Other genes on the map
  [EC:6.3.2.14: 2.7.8.-]

The pathway described above: Biosynthesis of siderophore group nonribosomal peptides - Azotobacter chroococcum
KEGG pathway acx01053
Class: Metabolism > Metabolism of terpenoids and polyketides
